chlorophyll a degradation I

Organism: Humulus lupulus
Source: HopCyc enzyme list, placed on PMN pathways by enzyme name (computationally predicted pathway/genome database)

Steps:
1. chlorophyll a + H2O => H+ + chlorophyllide a + phytol (EC 3.1.1.14; RXN-7738)
   enzyme: Chlorophyllase, encoded by 003307F.G5, 000998F.G40, 007621F.G1
2. chlorophyllide a + 2 H+ => pheophorbide a + Mg2+ (EC 4.99.1.10; RXN-7739)
   enzyme: magnesium dechelatase, encoded by 000338F.G5, 001544F.G20
3. pheophorbide a + dioxygen + 2 reduced ferredoxin [iron-sulfur] cluster + 2 H+ => epoxypheophorbide a + H2O + 2 oxidized ferredoxin [iron-sulfur] cluster (RXN-17252)
   enzyme: pheophorbide a oxygenase, encoded by 001574F.G26, 001574F.G29, 003875F.G9, 010372F.G6, 003875F.G8, 001574F.G34, 004860F.G15, 001574F.G41, 001574F.G25, 006311F.G14, 003875F.G5, 001574F.G40, 001574F.G42, 000842F.G6, 000842F.G7, 001574F.G21
4. epoxypheophorbide a + H2O => red chlorophyll catabolite (RXN-17253; spontaneous)
5. red chlorophyll catabolite + 2 reduced ferredoxin [iron-sulfur] cluster + 2 H+ => primary fluorescent chlorophyll catabolite + 2 oxidized ferredoxin [iron-sulfur] cluster (EC 1.3.7.12; RXN-7741)
   enzyme: red chlorophyll catabolite reductase, encoded by 003472F.G5
6. pheophorbide a + H2O + H+ => pyropheophorbide a + methanol + CO2 (EC 3.1.1.82; 3.1.1.82-RXN)
   enzyme: pheophorbidase, encoded by 002424F.G24, 000253F.G65
   follows step 2

Genes (24): 003307F.G5, 000998F.G40, 007621F.G1, 000338F.G5, 001544F.G20, 001574F.G26, 001574F.G29, 003875F.G9, 010372F.G6, 003875F.G8, 001574F.G34, 004860F.G15, 001574F.G41, 001574F.G25, 006311F.G14, 003875F.G5, 001574F.G40, 001574F.G42, 000842F.G6, 000842F.G7, 001574F.G21, 003472F.G5, 002424F.G24, 000253F.G65

Identifier: PWY-5098
Pathway class: Chlorophyll a Degradation
Evidence in the reference record: computational

Summary (from the reference record of this pathway):
General Information: Chlorophyll degradation, corresponding to the loss of green color, is an integral part of leaf senescence and fruit ripening [PMID 16113212, 15012204, 10767575, 12675736]. Chlorophyll degradation occurs in plastids and is divided into early steps which are common to all plants and lead to the production of a colourless, blue-fluorescing intermediate (primary fluorescent chlorophyll catabolite or pFCC) via the formation of a red chlorophyll catabolite (RCC). The final steps of chlorophyll catabolism are species-specific and involve a diversity of modifications of pFCC before the catabolites are finally stored in the vacuole in the form of NCCs [PMID 15012204, 16448336]. NCCs share a common tetrapyrrolic skeleton with an oxygenolytically opened porphyrin macrocycle, with peripheral, species-specific modification at several side chains within different NCCs. The final conversion of modified FCCs to NCCs is a non-enzymatic reaction catalyzed by the acidic vacuolar pH. Enzymatic steps: One of the first step of chlorophyll degradation is dephytylation, or removal of the phytol moiety of the compound. A substantial portion of this phytol remains esterified with fatty acids and with acetic acid, whilst the rest is photooxidatively converted into various isoprenoid compounds. This step is catalyzed by chlorophyllases which have been described in several plants species (for review see [PMID 16448336]) and acts primarily on chlorophyll a. The second enzyme of the pathway, Mg dechelatase, remains elusive. This enzyme catalyzes the release of Mg2+ from chlorophyllide a in exchange from two protons to form pheophorbide a. Since the purification of the protein has been unsuccessful and has led to the detection of a low-molecular-weight compound rather than a protein, the removal of Mg2+ from chlorophyllide a has been postulated to be performed by a 'Mg-dechelating substance', or MCS. It is uncertain whether MCS represents an active cofactor of Mg-dechelatase. The structure of either Mg-dechelatase or MCS remains to be determined [PMID 16448336]. The next two steps are decisive in the loss of green colour. The ring-opening of, and production of the first identifiable colourless product pFCC from pheophorbide a requires two proteins from gerontoplasts membranes and stroma. Opening of the ring through oxygenolysis of pheophorbide a is catalyzed by the membrane-localized, nonheme iron-containing monooxygenase, pheophorbide a oxygenase (PaO) which yields red bilin RCC. This compound is channeled to RCCR which further reduces it to form pFCC. Both enzymes use reduced ferredoxin as immediate electron donor[PMID 15012204].
